EMBL GEMs Agrobacterium vitis S4: Transport, Outer Membrane
Organism: Agrobacterium vitis S4
13 reactions and 3 genes.
The model file names no subsystems; reactions are grouped by the subsystem or pathway that their identifiers have in BiGG, VMH, KEGG or MetaCyc, so a group may be only a fragment of its pathway.

reaction | equation | compartment | EC | gene rule | PMID
2DHGLCNtex: Ketogluconate transport via diffusion  extracellular to periplasm | 2-Dehydro-D-gluconate [extracellular space] ⇌ 2-Dehydro-D-gluconate [periplasm] | several | - | - | -
34DHCINMtex: DHCINM transport via diffusion  extracellular to periplasm | 3,4-Dihydroxy-trans-cinnamate [extracellular space] ⇌ 3,4-Dihydroxy-trans-cinnamate [periplasm] | several | - | - | -
4HBALDtex: 4-hydroxybenzaldehyde transport via diffusion (extracellular to periplasm) | 4-Hydroxybenzaldehyde [extracellular space] ⇌ 4-Hydroxybenzaldehyde [periplasm] | several | - | WP_015917557.1 or WP_015918294.1 | -
ASO4tex: Arsenate transporter (extracellular to periplasm) | Arsenate [extracellular space] ⇌ Arsenate [periplasm] | several | - | WP_015917557.1 or WP_015918294.1 | -
BZtex: Benzoate transport via diffusion (extracellular to periplasm) | Benzoate [extracellular space] ⇌ Benzoate [periplasm] | several | - | WP_015917557.1 or WP_015918294.1 | -
CONFRLtex: Conyferyl alcohol transport via diffusion  extracellular to periplasm | Coniferol [extracellular space] ⇌ Coniferol [periplasm] | several | - | - | -
CRO4tex: Cromate transport via diffusion (extracellular to periplasm) | Chromate [extracellular space] ⇌ Chromate [periplasm] | several | - | WP_015917557.1 or WP_015918294.1 | -
GUAtex: Guanine transport via diffusion (extracellular to periplasm) | Guanine [extracellular space] ⇌ Guanine [periplasm] | several | - | WP_015917557.1 or WP_015918294.1 | -
HPAtex: 4-hydroxyphenylacetate transport via diffusion (extracellular to periplasm) | 4-Hydroxyphenylacetate [extracellular space] ⇌ 4-Hydroxyphenylacetate [periplasm] | several | - | WP_012653923.1 | -
K2L4Atex: KDO(2)-lipid IV A transport via vector (periplasm to extracellular) | KDO(2)-lipid IV(A) [periplasm] → KDO(2)-lipid IV(A) [extracellular space] | several | - | - | -
OXFOtex: Oxalate:Formate antiporter (extracellular to periplasm) | Oxalate [extracellular space] ⇌ Oxalate [periplasm] | several | - | WP_015917557.1 or WP_015918294.1 | -
SALCHS4FEtonex: Salmochelin S4 Fe III transport via ton system extracellular | H+ [periplasm] + Salmochelin-S4-Fe-III [extracellular space] → H+ [cytosol] + Salmochelin-S4-Fe-III [periplasm] | several | - | - | -
TOLtex: Toluene  outer membrane porin transport | Toluene [extracellular space] ⇌ Toluene [periplasm] | several | - | WP_015917557.1 or WP_015918294.1 | -

Genes: WP_015917557.1, WP_015918294.1, WP_012653923.1